Hexose metabolism in Prunus yedoensis var. nudiflora

Class: Carbohydrate metabolism. Proteins placed by automatic annotation (unreviewed entries).

Member: aldose 1-epimerase (EC 5.1.3.3). Genes: Pyn_25295 (A0A314XVX3), Pyn_38643 (A0A314YNF9), Pyn_12028 (A0A314YZI7), Pyn_28869 (A0A315AMB8)
  alpha-D-glucose = beta-D-glucose [RHEA:10264]
Member: hexokinase (EC 2.7.1.1). Genes: Pyn_18939 (A0A314YVF5)
  a D-hexose + ATP = a D-hexose 6-phosphate + ADP + H(+) [RHEA:22740]
  D-fructose + ATP = D-fructose 6-phosphate + ADP + H(+) [RHEA:16125]
Other members. Genes: Pyn_00120 (A0A314YI21), Pyn_31401 (A0A314YVE2), Pyn_10456 (A0A314ZLG4), Pyn_14907 (A0A314ZSA0)
